Fatty acid biosynthesis in Candidozyma haemuli

Class: Lipid metabolism. Proteins placed by automatic annotation (unreviewed entries).

Member: very-long-chain (3R)-3-hydroxyacyl-CoA dehydratase (EC 4.2.1.134). Genes: CXQ85_004094 (A0A2V1B0E7), CXQ85_004093 (A0A2V1B1D1)
  a very-long-chain (3R)-3-hydroxyacyl-CoA = a very-long-chain (2E)-enoyl-CoA + H2O [RHEA:45812]
Member: very-long-chain 3-oxoacyl-CoA reductase (EC 1.1.1.330). Genes: CXQ85_005009 (A0A2V1AWG4)
  a very-long-chain (3R)-3-hydroxyacyl-CoA + NADP(+) = a very-long-chain 3-oxoacyl-CoA + NADPH + H(+) [RHEA:48680]
Other members. Genes: CXQ85_002062 (A0A2V1APX0)
